Organism: Manihot esculenta
Source: MapMan bin assignment (MapMan store resource 540)

Genes assigned to this bin (2):
- LOC110604288 (cytochrome b-c1 complex subunit 7-2, mitochondrial)
- LOC110610564 (cytochrome b-c1 complex subunit 7-2, mitochondrial)

MapMan bin: Cellular respiration > oxidative phosphorylation > cytochrome c reductase complex > component QCR7
Identifier: 2.4.3.6
Parent bin: Cellular respiration > oxidative phosphorylation > cytochrome c reductase complex
